7-cyano-7-deazaguanine biosynthesis in Nocardiopsis metallicus

Class: Purine metabolism. Proteins placed by automatic annotation (unreviewed entries).

Member: 6-carboxytetrahydropterin synthase (EC 4.1.2.50). Genes: HNR07_001177 (A0A840VZU2)
  7,8-dihydroneopterin 3'-triphosphate + H2O = 6-carboxy-5,6,7,8-tetrahydropterin + triphosphate + acetaldehyde + 2 H(+) [RHEA:27966]
